One subsystem of EMBL GEMs Thiorhodococcus drewsii AZ1, a genome-scale metabolic model of Thiorhodococcus drewsii AZ1: 45 reactions and 18 genes.
The model file names no subsystems; reactions are grouped by the subsystem or pathway that their identifiers have in BiGG, VMH, KEGG or MetaCyc, so a group may be only a fragment of its pathway.

1. Acyl-CoA dehydrogenase (butanoyl-CoA), EC 1.3.99.3
   Butanoyl-CoA + FAD <-> Crotonoyl-CoA + FADH2  (cytosol)
   Genes: WP_007041996.1

2. Acyl-CoA dehydrogenase (hexanoyl-CoA), EC 1.3.99.3
   FAD + Hexanoyl-CoA (n-C6:0CoA) <-> FADH2 + Trans-Hex-2-enoyl-CoA  (cytosol)
   Genes: WP_007041996.1

3. Acyl-CoA dehydrogenase (octanoyl-CoA), EC 1.3.99.3
   FAD + Octanoyl-CoA (n-C8:0CoA) <-> FADH2 + Trans-Oct-2-enoyl-CoA  (cytosol)
   Genes: WP_007041996.1

4. 3-hydroxyacyl-CoA dehydratase (3-hydroxyoctanoyl-CoA), EC 4.2.1.74
   (S)-3-Hydroxyoctanoyl-CoA <-> H2O + Trans-Oct-2-enoyl-CoA  (cytosol)

5. Acyl-CoA dehydrogenase (dodecanoyl-CoA), EC 1.3.99.3
   Dodecanoyl-CoA (n-C12:0CoA) + FAD -> Trans-Dodec-2-enoyl-CoA + FADH2  (cytosol)
   Genes: WP_007041996.1

6. 3-hydroxyacyl-CoA dehydratase (3-hydroxydodecanoyl-CoA), EC 4.2.1.74
   (S)-3-Hydroxydodecanoyl-CoA <-> Trans-Dodec-2-enoyl-CoA + H2O  (cytosol)

7. Acyl-CoA dehydrogenase (tetradecanoyl-CoA), EC 1.3.99.3
   FAD + Tetradecanoyl-CoA (n-C14:0CoA) <-> FADH2 + Trans-Tetradec-2-enoyl-CoA  (cytosol)
   Genes: WP_007041996.1

8. 3-cis-2-trans-enoyl-CoA isomerase, EC 5.3.3.8
   Tetradecenoyl-CoA (n-C14:1CoA) <-> Trans-Tetradec-2-enoyl-CoA  (cytosol)
   Genes: WP_007040529.1

9. 3-hydroxyacyl-CoA dehydratase (3-hydroxytetradecanoyl-CoA), EC 4.2.1.74
   (S)-3-Hydroxytetradecanoyl-CoA <-> H2O + Trans-Tetradec-2-enoyl-CoA  (cytosol)

10. Acyl-CoA dehydrogenase (octadecanoyl-CoA)
   FAD + Stearoyl-CoA (n-C18:0CoA) <-> FADH2 + Trans-Octadec-2-enoyl-CoA  (cytosol)
   Genes: WP_007041996.1

11. 3-cis-2-trans-enoyl-CoA isomerase, EC 5.3.3.8
   Octadecenoyl-CoA (n-C18:1CoA) <-> Trans-Octadec-2-enoyl-CoA  (cytosol)
   Genes: WP_007040529.1

12. 3-hydroxyacyl-CoA dehydratase (3-hydroxyoctadecanoyl-CoA), EC 4.2.1.134
   (S)-3-Hydroxyoctadecanoyl-CoA <-> H2O + Trans-Octadec-2-enoyl-CoA  (cytosol)

13. 3-cis-2-trans-enoyl-CoA isomerase, EC 5.3.3.8
   Hexadecenoyl-CoA (n-C16:1CoA) <-> Trans-Hexadec-2-enoyl-CoA  (cytosol)
   Genes: WP_007040529.1

14. Acyl-CoA dehydrogenase (hexadecanoyl-CoA), EC 1.3.99.3
   FAD + Palmitoyl-CoA (n-C16:0CoA) <-> FADH2 + Trans-Hexadec-2-enoyl-CoA  (cytosol)
   Genes: WP_007041996.1

15. 3-hydroxyacyl-CoA dehydratase (3-hydroxydecanoyl-CoA), EC 4.2.1.74
   (S)-3-Hydroxydecanoyl-CoA <-> Trans-Dec-2-enoyl-CoA + H2O  (cytosol)

16. Acyl-CoA dehydrogenase (decanoyl-CoA), EC 1.3.99.3
   Decanoyl-CoA (n-C10:0CoA) + FAD <-> Trans-Dec-2-enoyl-CoA + FADH2  (cytosol)
   Genes: WP_007041996.1

17. 3-hydroxyacyl-CoA dehydrogenase (3-oxooctanoyl-CoA), EC 1.1.1.35
   (S)-3-Hydroxyoctanoyl-CoA + NAD+ -> 3-Oxooctanoyl-CoA + H+ + NADH  (cytosol)
   Genes: WP_007040529.1

18. Acetyl-CoA C-acyltransferase (hexanoyl-CoA) (r), EC 2.3.1.9
   Acetyl-CoA + Hexanoyl-CoA (n-C6:0CoA) <-> 3-Oxooctanoyl-CoA + CoA  (cytosol)
   Genes: WP_007041991.1

19. 3-hydroxyacyl-CoA dehydrogenase (3-oxodecanoyl-CoA), EC 1.1.1.35
   (S)-3-Hydroxydecanoyl-CoA + NAD+ -> 3-Oxodecanoyl-CoA + H+ + NADH  (cytosol)
   Genes: WP_007040529.1

20. Acetyl-CoA C-acyltransferase (octanoyl-CoA) (r), EC 2.3.1.9
   Acetyl-CoA + Octanoyl-CoA (n-C8:0CoA) <-> 3-Oxodecanoyl-CoA + CoA  (cytosol)
   Genes: WP_007041991.1

21. 3-hydroxyacyl-CoA dehydrogenase (3-oxododecanoyl-CoA), EC 1.1.1.35
   (S)-3-Hydroxydodecanoyl-CoA + NAD+ -> 3-Oxododecanoyl-CoA + H+ + NADH  (cytosol)
   Genes: WP_007040529.1

22. Acetyl-CoA C-acyltransferase (decanoyl-CoA) (r), EC 2.3.1.9
   3-Oxododecanoyl-CoA + CoA -> Acetyl-CoA + Decanoyl-CoA (n-C10:0CoA)  (cytosol)
   Genes: WP_007041991.1

23. Acetyl-CoA C-acetyltransferase, EC 2.3.1.9
   2 Acetyl-CoA <-> Acetoacetyl-CoA + CoA  (cytosol)
   Genes: WP_007038933.1 or WP_007041991.1

24. 3-hydroxyacyl-CoA dehydrogenase (acetoacetyl-CoA), EC 1.1.1.35
   Acetoacetyl-CoA + H+ + NADH <-> (S)-3-Hydroxybutanoyl-CoA + NAD+  (cytosol)

25. 3-hydroxyacyl-CoA dehydrogenase (acetoacetyl-CoA), EC 1.1.1.35
   (S)-3-Hydroxybutanoyl-CoA + NAD+ -> Acetoacetyl-CoA + H+ + NADH  (cytosol)
   Genes: WP_007040529.1

26. Acetyl-CoA C-acyltransferase (butanoyl-CoA) (r), EC 2.3.1.9
   Acetyl-CoA + Butanoyl-CoA <-> 3-Oxohexanoyl-CoA + CoA  (cytosol)
   Genes: WP_007041991.1

27. 3-hydroxyacyl-CoA dehydrogenase (3-oxohexanoyl-CoA), EC 1.1.1.35
   3-Oxohexanoyl-CoA + H+ + NADH <-> (S)-3-Hydroxyhexanoyl-CoA + NAD+  (cytosol)

28. 3-hydroxyacyl-CoA dehydrogenase (3-oxohexanoyl-CoA), EC 1.1.1.35
   (S)-3-Hydroxyhexanoyl-CoA + NAD+ -> 3-Oxohexanoyl-CoA + H+ + NADH  (cytosol)
   Genes: WP_007040529.1

29. Acetyl-CoA C-acyltransferase (dodecanoyl-CoA) (r), EC 2.3.1.9
   Acetyl-CoA + Dodecanoyl-CoA (n-C12:0CoA) <-> 3-Oxotetradecanoyl-CoA + CoA  (cytosol)
   Genes: WP_007041991.1

30. Acetyl-CoA C-acyltransferase (tetradecanoyl-CoA) (r), EC 2.3.1.9
   Acetyl-CoA + Tetradecanoyl-CoA (n-C14:0CoA) <-> 3-Oxohexadecanoyl-CoA + CoA  (cytosol)
   Genes: WP_007041991.1

31. 3-hydroxyacyl-CoA dehydrogenase (3-oxohexadecanoyl-CoA), EC 1.1.1.35
   3-Oxohexadecanoyl-CoA + H+ + NADH <-> (S)-3-Hydroxyhexadecanoyl-CoA + NAD+  (cytosol)

32. 3-hydroxyacyl-CoA dehydrogenase (3-oxohexadecanoyl-CoA), EC 1.1.1.35
   (S)-3-Hydroxyhexadecanoyl-CoA + NAD+ -> 3-Oxohexadecanoyl-CoA + H+ + NADH  (cytosol)
   Genes: WP_007040529.1

33. Acetyl-CoA acyltransferase (hexadecanoyl-CoA), (r)
   3-Oxooctadecanoyl-CoA + CoA <-> Acetyl-CoA + Palmitoyl-CoA (n-C16:0CoA)  (cytosol)
   Genes: WP_007041991.1

34. Acetyl-CoA carboxylase, EC 6.4.1.2
   Acetyl-CoA + ATP + Bicarbonate -> ADP + H+ + Malonyl-CoA + Phosphate  (cytosol)
   Genes: WP_007038800.1 and WP_007038801.1 and WP_007039581.1 and WP_007042530.1

35. Malonyl-CoA-ACP transacylase, EC 2.3.1.86
   Acyl carrier protein + Malonyl-CoA <-> CoA + Malonyl-[acyl-carrier protein]  (cytosol)
   Genes: WP_007039114.1 or (WP_007039112.1 and WP_007039114.1)

36. Fatty acid biosynthesis (n-C12:0)
   Acetoacetyl-ACP + 14 H+ + 4 Malonyl-[acyl-carrier protein] + 10 NADPH -> 4 Acyl carrier protein + 4 CO2 + Dodecanoyl-ACP (n-C12:0ACP) + 5 H2O + 10 NADP+  (cytosol)
   Genes: (WP_007039111.1 and WP_007039113.1 and WP_007039974.1 and WP_007042028.1) or (WP_007039111.1 and WP_007039113.1 and WP_007039974.1 and WP_007042242.1)

37. Acetyl-CoA ACP transacylase, EC 2.3.1.86
   Acyl carrier protein + Acetyl-CoA <-> Acetyl-ACP + CoA  (cytosol)
   Genes: WP_007039115.1 or WP_040844729.1 or (WP_007039112.1 and WP_007039115.1)

38. Beta-ketoacyl-ACP synthase, EC 2.3.1.86
   Acetyl-ACP + H+ + Malonyl-[acyl-carrier protein] -> Acyl carrier protein + Acetoacetyl-ACP + CO2  (cytosol)
   Genes: WP_007039111.1 or WP_040844729.1 or WP_040845157.1

39. Fatty acid biosynthesis (n-C14:0)
   Acetoacetyl-ACP + 17 H+ + 5 Malonyl-[acyl-carrier protein] + 12 NADPH -> 5 Acyl carrier protein + 5 CO2 + 6 H2O + Myristoyl-ACP (n-C14:0ACP) + 12 NADP+  (cytosol)
   Genes: (WP_007039111.1 and WP_007039113.1 and WP_007039974.1 and WP_007042028.1) or (WP_007039111.1 and WP_007039113.1 and WP_007039974.1 and WP_007042242.1)

40. Fatty acid biosynthesis (n-C16:0)
   Acetoacetyl-ACP + 20 H+ + 6 Malonyl-[acyl-carrier protein] + 14 NADPH -> 6 Acyl carrier protein + 6 CO2 + 7 H2O + 14 NADP+ + Palmitoyl-ACP (n-C16:0ACP)  (cytosol)
   Genes: (WP_007039111.1 and WP_007039113.1 and WP_007039974.1 and WP_007042028.1) or (WP_007039111.1 and WP_007039113.1 and WP_007039974.1 and WP_007042242.1)

41. 3-hydroxy-myristoyl-ACP synthesis
   Dodecanoyl-ACP (n-C12:0ACP) + 2 H+ + Malonyl-[acyl-carrier protein] + NADPH -> (R)-3-Hydroxytetradecanoyl-[acyl-carrier protein] + Acyl carrier protein + CO2 + NADP+  (cytosol)
   Genes: WP_007039111.1 and WP_007039113.1

42. Beta-ketoacyl-ACP synthase (2), EC 2.3.1.180
   Acetyl-CoA + H+ + Malonyl-[acyl-carrier protein] -> Acetoacetyl-ACP + CO2 + CoA  (cytosol)
   Genes: WP_007039115.1 or WP_040844729.1

43. Malonyl-ACP decarboxylase, EC 4.1.1.87
   H+ + Malonyl-[acyl-carrier protein] -> Acetyl-ACP + CO2  (cytosol)
   Genes: WP_040844729.1

44. 3-hydroxyacyl-CoA dehydrogenase (3-oxotetradecanoyl-CoA), EC 1.1.1.35
   (S)-3-Hydroxytetradecanoyl-CoA + NAD+ -> 3-Oxotetradecanoyl-CoA + H+ + NADH  (cytosol)
   Genes: WP_007040529.1

45. 3-hydroxyacyl-CoA dehydrogenase (3-oxooctadecanoyl-CoA), EC 1.1.1.35
   (S)-3-Hydroxyoctadecanoyl-CoA + NAD+ -> 3-Oxooctadecanoyl-CoA + H+ + NADH  (cytosol)
   Genes: WP_007040529.1

Genes: WP_007038933.1, WP_007041991.1, WP_007038800.1, WP_007038801.1, WP_007039581.1, WP_007042530.1, WP_007041996.1, WP_007039115.1, WP_040844729.1, WP_007039112.1, WP_007039111.1, WP_007039113.1, WP_007039974.1, WP_007042028.1, WP_007042242.1, WP_007040529.1, WP_040845157.1, WP_007039114.1

Subsystem: Membrane Lipid Metabolism